Organism: Cenchrus purpureus
Source: MapMan bin assignment (PLAZA 5.0)

Genes assigned to this bin (5):
GWHGAORA024924, GWHGAORA020555, GWHGAORA017635, GWHGAORA060362, GWHGAORA050263

MapMan bin: Protein modification > phosphorylation > CMGC protein kinase superfamily > protein kinase (RCK)
Identifier: 18.4.3.7
Parent bin: Protein modification > phosphorylation > CMGC protein kinase superfamily
